RNA polymerase - Pseudomonas solani Sm006
KEGG pathway psoa03020
Organism: Pseudomonas solani Sm006 (Prokaryotes > Bacteria > other Gammaproteobacteria > Pseudomonas)
The steps and any description are KEGG's general ones. This genome's genes are matched to them by orthology.
Class: Genetic Information Processing > Transcription

## Genes
- rpoA (PSm6_27360): DNA-directed RNA polymerase subunit alpha [K03040; EC 2.7.7.6]
- rpoB (PSm6_27050): DNA-directed RNA polymerase subunit beta [K03043; EC 2.7.7.6]
- rpoC (PSm6_27060): DNA-directed RNA polymerase subunit beta' [K03046; EC 2.7.7.6]
- rpoZ (PSm6_21720): DNA-directed RNA polymerase subunit omega [K03060; EC 2.7.7.6]
